DNA replication - Epidermidibacterium keratini
KEGG pathway eke03030
Organism: Epidermidibacterium keratini (Prokaryotes > Bacteria > Actinomycetota > Epidermidibacterium)
Derived from the reference map by orthology, which does not show that the pathway is active here.
Class: Genetic Information Processing > Replication and repair

Genes:
EK0264_02055: DEDD exonuclease domain-containing protein [K02342; EC 2.7.7.7]
dnaE (EK0264_01670): DNA polymerase III subunit alpha [K02337; EC 2.7.7.7]
EK0264_11185: DNA polymerase III subunit gamma and tau [K02343; EC 2.7.7.7]
EK0264_12050: DNA polymerase III subunit delta' [K02341; EC 2.7.7.7]
holA (EK0264_02945): DNA polymerase III subunit delta [K02340; EC 2.7.7.7]
EK0264_09420: DNA polymerase III subunit beta [K02338; EC 2.7.7.7]
dnaB (EK0264_10400): replicative DNA helicase [K02314; EC 5.6.2.3]
EK0264_02765: DNA primase [K02316; EC 2.7.7.101]
EK0264_00615: single-stranded DNA-binding protein [K03111]
ssb (EK0264_10385): single-stranded DNA-binding protein [K03111]
EK0264_02430: bifunctional RNase H/acid phosphatase [K22316; EC 3.1.26.4, 3.1.3.73]
EK0264_17220: ribonuclease HII [K03470; EC 3.1.26.4]
ligA (EK0264_16770): NAD-dependent DNA ligase LigA [K01972; EC 6.5.1.2]
